A KEGG organism pathway
Organism: Fervidobacterium islandicum (Prokaryotes > Bacteria > Thermotogota > Fervidobacterium)
Derived from the reference map by orthology, which does not show that the pathway is active here.

Reaction sequence 1 (genes listed for only part of it):
(1) Propanoyl-CoA => (S)-Methylmalonyl-CoA. Reaction R01859. No gene is listed for this step.
(2) (S)-Methylmalonyl-CoA => (R)-Methylmalonyl-CoA. (R)-Methylmalonyl-CoA <=> (S)-Methylmalonyl-CoA (R02765, EC 5.1.99.1). Catalysed by methylmalonyl-CoA/ethylmalonyl-CoA epimerase: mce (NA23_08045).
(3) (R)-Methylmalonyl-CoA <=> Succinyl-CoA (R00833, EC 5.4.99.2). Catalysed by methylmalonyl-CoA mutase, N-terminal domain: NA23_10240; methylmalonyl-CoA mutase, C-terminal domain: NA23_07985.

Further reactions:
Acetyl-CoA => Acetoacetyl-CoA. 2 Acetyl-CoA <=> CoA + Acetoacetyl-CoA (R00238, EC 2.3.1.9). Catalysed by acetyl-CoA C-acetyltransferase: NA23_01200.
(R)-3-Hydroxybutanoyl-CoA => Crotonoyl-CoA. (R)-3-Hydroxybutanoyl-CoA <=> Crotonoyl-CoA + H2O (R03027, EC 4.2.1.55). Catalysed by 3-hydroxybutyryl-CoA dehydratase: NA23_03025.
(2S)-Ethylmalonyl-CoA <=> (2R)-Ethylmalonyl-CoA (R09979, EC 5.1.99.1). Catalysed by methylmalonyl-CoA/ethylmalonyl-CoA epimerase: mce.
Glycine => L-Serine. 5,10-Methylenetetrahydrofolate + Glycine + H2O <=> Tetrahydrofolate + L-Serine (R00945, EC 2.1.2.1). Catalysed by glycine hydroxymethyltransferase: NA23_01915.
Hydroxypyruvate => D-Glycerate. D-Glycerate + NAD+ <=> Hydroxypyruvate + NADH + H+ (R01388, EC 1.1.1.26, 1.1.1.81). Catalysed by glyoxylate reductase: NA23_03610; hydroxypyruvate reductase: NA23_02010.
Hydroxypyruvate => D-Glycerate. D-Glycerate + NADP+ <=> Hydroxypyruvate + NADPH + H+ (R01392, EC 1.1.1.81). Catalysed by hydroxypyruvate reductase: NA23_02010.
Glycine => Ammonia. Glycine + Tetrahydrofolate + NAD+ <=> 5,10-Methylenetetrahydrofolate + Ammonia + CO2 + NADH + H+ (R01221, EC 1.4.1.27). Catalysed by glycine cleavage system P protein (glycine dehydrogenase) subunit 1: gcvPA (NA23_05435); glycine cleavage system P protein (glycine dehydrogenase) subunit 2: gcvPB (NA23_05430); dihydrolipoyl dehydrogenase: lpdA (NA23_03995); glycine cleavage system T protein (aminomethyltransferase): gcvT (NA23_05440); glycine cleavage system H protein: gcvH (NA23_06365).
Glycolate <=> Glyoxylate. Glycolate + NAD+ <=> Glyoxylate + NADH + H+ (R00717, EC 1.1.1.26). Catalysed by glyoxylate reductase: NA23_03610.
L-Glutamate => L-Glutamine. ATP + L-Glutamate + Ammonia <=> ADP + Orthophosphate + L-Glutamine (R00253, EC 6.3.1.2). Catalysed by glutamine synthetase: NA23_03820, glnA (NA23_09350).
D-Glycerate => 2-Phospho-D-glycerate. D-Glycerate + ATP <=> 2-Phospho-D-glycerate + ADP (R08572, EC 2.7.1.165). Catalysed by glycerate 2-kinase: NA23_07490.
4-Hydroxy-2-oxoglutarate <=> Pyruvate + Glyoxylate (R00470, EC 4.1.3.42). Catalysed by 2-dehydro-3-deoxyphosphogluconate aldolase / (4S)-4-hydroxy-2-oxoglutarate aldolase: NA23_00780.

Name of this pathway: Glyoxylate and dicarboxylate metabolism - Fervidobacterium islandicum
KEGG pathway fia00630
Class: Metabolism > Carbohydrate metabolism

Modules complete in this genome:
Glycine cleavage system (M00621)
